Organism: Streptomyces niveus. Proteins placed by automatic annotation (unreviewed entries).

Sub-pathway: L-valine from pyruvate
Step 1 of 4: acetolactate synthase (EC 2.2.1.6). Genes: BBN63_09165 (A0A1U9QRX3), BBN63_09170 (A0A1U9R3T4)
  2 pyruvate + H(+) = (2S)-2-acetolactate + CO2 [RHEA:25249]
Step 2 of 4: ketol-acid reductoisomerase (NADP(+)) (EC 1.1.1.86); ketol-acid reductoisomerase [NAD(P)(+)] (EC 1.1.1.383). Genes: ilvC (BBN63_09160, A0A1U9QQ45)
  (2R)-2,3-dihydroxy-3-methylbutanoate + NADP(+) = (2S)-2-acetolactate + NADPH + H(+) [RHEA:22068]
  (2R,3R)-2,3-dihydroxy-3-methylpentanoate + NADP(+) = (S)-2-ethyl-2-hydroxy-3-oxobutanoate + NADPH + H(+) [RHEA:13493]
Step 3 of 4: dihydroxy-acid dehydratase (EC 4.2.1.9). Genes: ilvD (BBN63_14005, A0A1U9QTP7)
  (2R,3R)-2,3-dihydroxy-3-methylpentanoate = (S)-3-methyl-2-oxopentanoate + H2O [RHEA:27694]
  (2R)-2,3-dihydroxy-3-methylbutanoate = 3-methyl-2-oxobutanoate + H2O [RHEA:24809]
Step 4 of 4: branched-chain-amino-acid transaminase (EC 2.6.1.42). Genes: BBN63_09095 (A0A1U9QQ50)
  L-isoleucine + 2-oxoglutarate = (S)-3-methyl-2-oxopentanoate + L-glutamate [RHEA:24801]
  L-valine + 2-oxoglutarate = 3-methyl-2-oxobutanoate + L-glutamate [RHEA:24813]
  L-leucine + 2-oxoglutarate = 4-methyl-2-oxopentanoate + L-glutamate [RHEA:18321]

Pathway: L-valine biosynthesis (amino-acid biosynthesis) in Streptomyces niveus.
